A KEGG organism pathway
Organism: Corynebacterium gottingense (Prokaryotes > Bacteria > Actinomycetota > Corynebacterium)
Derived from the reference map by orthology, which does not show that the pathway is active here.
Only part of this genome's gene assignments is listed here.

[Reaction sequence 1]
1) L-Aspartate => 4-Phospho-L-aspartate. ATP + L-Aspartate <=> ADP + 4-Phospho-L-aspartate (R00480, EC 2.7.2.4). Catalysed by aspartate kinase: lysC (CGOTT_00740).
2) 4-Phospho-L-aspartate => L-Aspartate 4-semialdehyde. L-Aspartate 4-semialdehyde + Orthophosphate + NADP+ <=> 4-Phospho-L-aspartate + NADPH + H+ (R02291, EC 1.2.1.11). Catalysed by aspartate-semialdehyde dehydrogenase: asd (CGOTT_00745).
3) L-Aspartate 4-semialdehyde => (2S,4S)-4-Hydroxy-2,3,4,5-tetrahydrodipicolinate. L-Aspartate 4-semialdehyde + Pyruvate <=> (2S,4S)-4-Hydroxy-2,3,4,5-tetrahydrodipicolinate + H2O (R10147, EC 4.3.3.7). Catalysed by 4-hydroxy-tetrahydrodipicolinate synthase: dapA (CGOTT_07090).
4) (2S,4S)-4-Hydroxy-2,3,4,5-tetrahydrodipicolinate => 2,3,4,5-Tetrahydrodipicolinate. 2,3,4,5-Tetrahydrodipicolinate + NAD+ + H2O <=> (2S,4S)-4-Hydroxy-2,3,4,5-tetrahydrodipicolinate + NADH + H+ (R04198, EC 1.17.1.8). Catalysed by 4-hydroxy-tetrahydrodipicolinate reductase: dapB (CGOTT_07100). Alternatively: 2,3,4,5-Tetrahydrodipicolinate + NADP+ + H2O <=> (2S,4S)-4-Hydroxy-2,3,4,5-tetrahydrodipicolinate + NADPH + H+ (R04199, EC 1.17.1.8). Catalysed by 4-hydroxy-tetrahydrodipicolinate reductase: dapB.
5) 2,3,4,5-Tetrahydrodipicolinate => N-Succinyl-2-L-amino-6-oxoheptanedioate. Succinyl-CoA + 2,3,4,5-Tetrahydrodipicolinate + H2O <=> CoA + N-Succinyl-2-L-amino-6-oxoheptanedioate (R04365, EC 2.3.1.117). Catalysed by 2,3,4,5-tetrahydropyridine-2,6-dicarboxylate N-succinyltransferase: dapD1 (CGOTT_04400), dapD2 (CGOTT_04415).
6) N-Succinyl-2-L-amino-6-oxoheptanedioate <=> N-Succinyl-LL-2,6-diaminoheptanedioate. N-Succinyl-LL-2,6-diaminoheptanedioate + 2-Oxoglutarate <=> N-Succinyl-2-L-amino-6-oxoheptanedioate + L-Glutamate (R04475, EC 2.6.1.17). Catalysed by acetylornithine/N-succinyldiaminopimelate aminotransferase: argD (CGOTT_05565).
7) N-Succinyl-LL-2,6-diaminoheptanedioate => LL-2,6-Diaminoheptanedioate. N-Succinyl-LL-2,6-diaminoheptanedioate + H2O <=> Succinate + LL-2,6-Diaminoheptanedioate (R02734, EC 3.5.1.18). Catalysed by succinyl-diaminopimelate desuccinylase: dapE2 (CGOTT_04420).
8) LL-2,6-Diaminoheptanedioate <=> meso-2,6-Diaminoheptanedioate (R02735, EC 5.1.1.7). Catalysed by diaminopimelate epimerase: dapF (CGOTT_06945).
9) meso-2,6-Diaminoheptanedioate => L-Lysine. meso-2,6-Diaminoheptanedioate <=> L-Lysine + CO2 (R00451, EC 4.1.1.20). Catalysed by diaminopimelate decarboxylase: lysA (CGOTT_04770).

[Further reactions]
  meso-2,6-Diaminoheptanedioate => UDP-N-acetylmuramoyl-L-alanyl-gamma-D-glutamyl-meso-2,6-diaminopimelate. ATP + UDP-N-acetylmuramoyl-L-alanyl-D-glutamate + meso-2,6-Diaminoheptanedioate <=> ADP + Orthophosphate + UDP-N-acetylmuramoyl-L-alanyl-gamma-D-glutamyl-meso-2,6-diaminopimelate (R02788, EC 6.3.2.13). Catalysed by UDP-N-acetylmuramoyl-L-alanyl-D-glutamate--2,6-diaminopimelate ligase: murE (CGOTT_07880).
  UDP-N-acetylmuramoyl-L-alanyl-gamma-D-glutamyl-meso-2,6-diaminopimelate => UDP-N-acetylmuramoyl-L-alanyl-D-glutamyl-6-carboxy-L-lysyl-D-alanyl-D-alanine. ATP + UDP-N-acetylmuramoyl-L-alanyl-gamma-D-glutamyl-meso-2,6-diaminopimelate + D-Alanyl-D-alanine <=> ADP + Orthophosphate + UDP-N-acetylmuramoyl-L-alanyl-D-glutamyl-6-carboxy-L-lysyl-D-alanyl-D-alanine (R04617, EC 6.3.2.10). Catalysed by UDP-N-acetylmuramoyl-tripeptide--D-alanyl-D-alanine ligase: murF (CGOTT_07875).
  L-Homoserine <=> L-Aspartate 4-semialdehyde. L-Homoserine + NAD+ <=> L-Aspartate 4-semialdehyde + NADH + H+ (R01773, EC 1.1.1.3). Catalysed by homoserine dehydrogenase: hom (CGOTT_04775).
  L-Homoserine <=> L-Aspartate 4-semialdehyde. L-Homoserine + NADP+ <=> L-Aspartate 4-semialdehyde + NADPH + H+ (R01775, EC 1.1.1.3). Catalysed by homoserine dehydrogenase: hom.

This pathway is Lysine biosynthesis - Corynebacterium gottingense.
KEGG pathway cgoi00300
Class: Metabolism > Amino acid metabolism

[Modules complete in this genome]
  Lysine biosynthesis, succinyl-DAP pathway, aspartate => lysine (M00016)
